MapMan bin: Cell cycle organisation > organellar DNA replication > genome stability maintenance > DNA translocase (RecG)
Species: Ceratophyllum demersum
Database: MapMan bin assignment (PLAZA 5.0)
Identifier: 13.5.8.2
Parent bin: Cell cycle organisation > organellar DNA replication > genome stability maintenance

Genes assigned to this bin (2):
- CDE10G0164
- CDE10G0464
